Organism: Citrus clementina
Source: MapMan bin assignment (PLAZA 5.0)

Genes assigned to this bin (7):
LOC18035057, LOC18036248, LOC18036366, LOC18037095, LOC18040289, LOC18042495, LOC18049391

MapMan bin: Protein modification > phosphorylation > CAMK protein kinase superfamily > SNF1-related protein kinase (SnRK2)
Identifier: 18.4.5.2
Parent bin: Protein modification > phosphorylation > CAMK protein kinase superfamily
